Ubiquinone biosynthesis in Rouxiella chamberiensis DSM 28324

Genome GCF_026967475.1 (Gammaproteobacteria); 7 of 9 orthologous groups present.

- UbiC, Chorismate lyase (COG3161; EC 4.1.3.40): O1V66_RS15680 (WP_045048258.1, 176 aa)
- UbiA, 4-hydroxybenzoate polyprenyltransferase (COG0382; EC 2.5.1.39): O1V66_RS15675 (WP_187329816.1, 290 aa)
- UbiD, 3-polyprenyl-4-hydroxybenzoate decarboxylase catalytic subunit (COG0043; EC 4.1.1.98): O1V66_RS15995 (WP_045049723.1, 500 aa), O1V66_RS17750 (WP_045048811.1, 497 aa)
- UbiX, 3-polyprenyl-4-hydroxybenzoate decarboxylase partner subunit (COG0163; EC 2.5.1.129): O1V66_RS02035 (WP_045047398.1, 190 aa)
- UbiH, 2-polyprenyl-6-methoxyphenol hydroxylase (COG0654; EC 1.14.13.240): O1V66_RS05350 (WP_269128188.1, 301 aa), O1V66_RS08555 (WP_045046808.1, 385 aa), O1V66_RS12350 (WP_045046166.1, 399 aa), O1V66_RS20845 (WP_045049579.1, 392 aa), O1V66_RS20850 (WP_045049578.1, 407 aa)
- AarF, Probable protein kinase of UbiI (COG0661): O1V66_RS16030 (WP_045049730.1, 546 aa)
- UbiG, 2-polyprenyl-6-hydroxyphenol methylase (COG2227; EC 2.1.1.222): O1V66_RS02260 (WP_045047355.1, 255 aa), O1V66_RS05885 (WP_269128210.1, 142 aa), O1V66_RS14895 (WP_045048401.1, 713 aa)
Not found in this genome: COQ7 (COG2941), COQ4 (COG5031)
